CDP-diacylglycerol biosynthesis in Pseudidiomarina gelatinasegens

Class: Phospholipid metabolism. Proteins placed by automatic annotation (unreviewed entries).

Sub-pathway: CDP-diacylglycerol from sn-glycerol 3-phosphate
Step 1 of 3: glycerol-3-phosphate 1-O-acyltransferase (EC 2.3.1.15). Genes: plsB (EGC76_06925, A0A443Z3X9)
  sn-glycerol 3-phosphate + an acyl-CoA = a 1-acyl-sn-glycero-3-phosphate + CoA [RHEA:15325]
Step 2 of 3: 1-acylglycerol-3-phosphate O-acyltransferase (EC 2.3.1.51). Genes: EGC76_05750 (A0A443Z515)
  a 1-acyl-sn-glycero-3-phosphate + an acyl-CoA = a 1,2-diacyl-sn-glycero-3-phosphate + CoA [RHEA:19709]
Step 3 of 3: phosphatidate cytidylyltransferase (EC 2.7.7.41). Genes: EGC76_03695 (A0A443Z6F5)
  a 1,2-diacyl-sn-glycero-3-phosphate + CTP + H(+) = a CDP-1,2-diacyl-sn-glycerol + diphosphate [RHEA:16229]
